Tartrate degradation in Jannaschia helgolandensis

Class: Carbohydrate acid metabolism. Proteins placed by automatic annotation (unreviewed entries).

Sub-pathway: 2-hydroxy-3-oxosuccinate from L-tartrate
Step 1 of 1: tartrate decarboxylase (EC 4.1.1.73); D-malate dehydrogenase (decarboxylating) (EC 1.1.1.83); tartrate dehydrogenase (EC 1.1.1.93). Genes: SAMN04488526_2809 (A0A1H7QLD1)
  (2R,3R)-tartrate + H(+) = (R)-glycerate + CO2 [RHEA:13317]
  (R)-malate + NAD(+) = pyruvate + CO2 + NADH [RHEA:18365]
  tartrate + NAD(+) = 2-hydroxy-3-oxosuccinate + NADH + H(+) [RHEA:18853]
  (2R,3S)-tartrate + NAD(+) = 2-hydroxy-3-oxosuccinate + NADH + H(+) [RHEA:16457]
  (2R,3R)-tartrate + NAD(+) = 2-hydroxy-3-oxosuccinate + NADH + H(+) [RHEA:15209]
Step 1 of 1: D-malate dehydrogenase (decarboxylating) (EC 1.1.1.83); tartrate dehydrogenase (EC 1.1.1.93); tartrate decarboxylase (EC 4.1.1.73). Genes: SAMN04488526_2810 (A0A1H7QKH1)
  (R)-malate + NAD(+) = pyruvate + CO2 + NADH [RHEA:18365]
  (2R,3S)-tartrate + NAD(+) = 2-hydroxy-3-oxosuccinate + NADH + H(+) [RHEA:16457]
  tartrate + NAD(+) = 2-hydroxy-3-oxosuccinate + NADH + H(+) [RHEA:18853]
  (2R,3R)-tartrate + NAD(+) = 2-hydroxy-3-oxosuccinate + NADH + H(+) [RHEA:15209]
  (2R,3R)-tartrate + H(+) = (R)-glycerate + CO2 [RHEA:13317]
